A KEGG organism pathway
Organism: Propithecus coquereli (Coquerel's sifaka) (Eukaryotes > Animals > Mammals > Primates)
Derived from the reference map by orthology, which does not show that the pathway is active here.

## Interactions and regulation (reference wiring, genes placed by orthology)
  HRAS activates BRAF/RAF1/ARAF.
  BRAF/RAF1/ARAF activates MAP2K1/MAP2K2 by phosphorylation.
  MAP2K1/MAP2K2 activates MAPK1/MAPK3 by phosphorylation.
  MAPK1/MAPK3 activates RPS6KA5 by phosphorylation.
  FGFR3 acts indirectly on HRAS/KRAS/NRAS.
  HRAS/KRAS/NRAS activates BRAF/RAF1/ARAF.
  RASSF1 has lost its interaction with HRAS/KRAS/NRAS.
  DAPK2/DAPK3/DAPK1 has lost its interaction with MAPK1/MAPK3.
  CDKN2A has lost its interaction with 105812777 [MDM2].
  105812777 [MDM2] inhibits TP53.
  CDKN1A has lost its interaction with the complex of CDK4 + CCND1.
  The complex of CDK4 + CCND1 phosphorylates RB1.
  CDKN2A has lost its interaction with the complex of CDK4 + CCND1.
  E2F1/E2F2/E2F3 dissociates from RB1.
  EGF activates ERBB2 and EGFR.

## Genes
  TYMP (105813932): thymidine phosphorylase [K00758; EC 2.4.2.4]
  MMP1 (105822159): interstitial collagenase [K01388; EC 3.4.24.7]
  MMP2 (105817042): 72 kDa type IV collagenase [K01398; EC 3.4.24.24]
  MMP9 (105807166): matrix metalloproteinase-9 [K01403; EC 3.4.24.35]
  CDK4 (105816738): cyclin-dependent kinase 4 [K02089; EC 2.7.11.22]
  HRAS (105816561): GTPase HRas isoform X1 [K02833]
  EGF (105818935): pro-epidermal growth factor [K04357]
  EGFR (105813943): epidermal growth factor receptor isoform X1 [K04361; EC 2.7.10.1]
  BRAF (105814677): serine/threonine-protein kinase B-raf [K04365; EC 2.7.11.1]
  RAF1 (105819002): RAF proto-oncogene serine/threonine-protein kinase isoform X1 [K04366; EC 2.7.11.1]
  MAP2K1 (105810783): dual specificity mitogen-activated protein kinase kinase 1 [K04368; EC 2.7.12.2]
  MAP2K2 (105811965): dual specificity mitogen-activated protein kinase kinase 2 [K04369; EC 2.7.12.2]
  MAPK1 (105810199): mitogen-activated protein kinase 1 [K04371; EC 2.7.11.24]
  MAPK3 (105823104): mitogen-activated protein kinase 3 [K04371; EC 2.7.11.24]
  MYC (105811323): myc proto-oncogene protein [K04377]
  RPS6KA5 (105822925): ribosomal protein S6 kinase alpha-5 [K04445; EC 2.7.11.1]
  TP53 (105819395): cellular tumor antigen p53 [K04451]
  CCND1 (105827423): G1/S-specific cyclin-D1 isoform X1 [K04503]
  ERBB2 (105824348): receptor tyrosine-protein kinase erbB-2 [K05083; EC 2.7.10.1]
  FGFR3 (105826215): fibroblast growth factor receptor 3 isoform X1 [K05094; EC 2.7.10.1]
  VEGFA (105807498): vascular endothelial growth factor A [K05448]
  CDH1 (105823410): cadherin-1 [K05689]
  SRC (105822028): proto-oncogene tyrosine-protein kinase Src [K05704; EC 2.7.10.2]
  RB1 (105813707): retinoblastoma-associated protein [K06618]
  E2F3 (105805737): transcription factor E2F3 isoform X1 [K06620]
  CDKN2A (105827003): cyclin-dependent kinase inhibitor 2A [K06621]
  CDKN1A (105812249): cyclin-dependent kinase inhibitor 1 [K06625]
  105812777: E3 ubiquitin-protein ligase Mdm2 [K06643; EC 2.3.2.27]
  KRAS (105807545): GTPase KRas [K07827]
  NRAS (105810591): GTPase NRas [K07828]
  HBEGF (105812040): proheparin-binding EGF-like growth factor [K08523]
  DAPK2 (105810994): death-associated protein kinase 2 isoform X1 [K08803; EC 2.7.11.1]
  DAPK3 (105811938): death-associated protein kinase 3 [K08803; EC 2.7.11.1]
  DAPK1 (105822406): death-associated protein kinase 1 [K08803; EC 2.7.11.1]
  ARAF (105816815): serine/threonine-protein kinase A-Raf [K08845; EC 2.7.11.1]
  E2F2 (105815699): transcription factor E2F2 [K09389]
  RASSF1 (105805709): ras association domain-containing protein 1 isoform X1 [K09850]
  CXCL8 (105822820): interleukin-8 [K10030]
  THBS1 (105814426): thrombospondin-1 [K16857]
  E2F1 (105804948): transcription factor E2F1 [K17454]
  UPK3A (105822741): uroplakin-3a [K19520]

Name of this pathway: Bladder cancer - Propithecus coquereli (Coquerel's sifaka)
KEGG pathway pcoq05219
Class: Human Diseases > Cancer: specific types

The urothelium covers the luminal surface of almost the entire urinary tract, extending from the renal pelvis, through the ureter and bladder, to the proximal urethra. The majority of urothelial carcinoma are bladder carcinomas, and urothelial carcinomas of the renal pelvis and ureter account for only approximately 7% of the total. Urothelial tumours arise and evolve through divergent phenotypic pathways. Some tumours progress from urothelial hyperplasia to low-grade non-invasive superficial papillary tumours. More aggressive variants arise either from flat, high-grade carcinoma in situ (CIS) and progress to invasive tumours, or they arise de novo as invasive tumours. Low-grade papillary tumors frequently show a constitutive activation of the receptor tyrosine kinase-Ras pathway, exhibiting activating mutations in the HRAS and fibroblast growth factor receptor 3 (FGFR3) genes. In contrast, CIS and invasive tumors frequently show alterations in the TP53 and RB genes and pathways. Invasion and metastases are promoted by several factors that alter the tumour microenvironment, including the aberrant expression of E-cadherins (E-cad), matrix metalloproteinases (MMPs), angiogenic factors such as vascular endothelial growth factor (VEGF).
